Arachidonic acid metabolism in Candidatus Methanomethylophilus alvus / Methanoculleus sp. CAG:1088 (metagenomic species pangenome msp_1018)
Subsystem of Gut microbiome atlas model msp_1018, a genome-scale metabolic model of Candidatus Methanomethylophilus alvus / Methanoculleus sp. CAG:1088 (metagenomic species pangenome msp_1018). It holds 3 reactions.
The model file names no subsystems; reactions are grouped by the subsystem or pathway that their identifiers have in BiGG, VMH, KEGG or MetaCyc, so a group may be only a fragment of its pathway.

1. Glutathione: 5-HPETE oxidoreductase, EC 1.11.1.9
   2 GSH + 5(S)-HPETE → H2O + Oxidized glutathione + 5-HETE  (cytosol)

2. Glutathione: 15-HPETE oxidoreductase, EC 1.11.1.9
   2 GSH + 15(S)-HPETE → H2O + Oxidized glutathione + 15(S)-HETE  (cytosol)

3. (5-Glutamyl)-peptide:amino-acid 5-glutamyltransferase, EC 2.3.2.2
   Leukotriene C4 + Amino acid ⇌ LTD4 + 5-L-Glutamyl amino acid  (cytosol)